Bacterial secretion system - Prauserella marina
KEGG pathway pmad03070
Organism: Prauserella marina (Prokaryotes > Bacteria > Actinomycetota > Prauserella)
Genes are placed on KEGG's reference pathway by orthology. The organism may not use every step.
Class: Environmental Information Processing > Membrane transport

[Genes]
BAY61_20350: protein-export membrane protein SecD [K03072]
BAY61_20345: protein-export membrane protein SecF [K03074]
BAY61_02605: preprotein translocase subunit SecE [K03073]
BAY61_19780: preprotein translocase subunit SecG [K03075]
BAY61_02845: preprotein translocase subunit SecY [K03076]
BAY61_20355: preprotein translocase subunit YajC [K03210]
BAY61_31700: membrane protein insertase YidC [K03217]
BAY61_04625: accessory Sec system translocase SecA2 [K03070; EC 7.4.2.8]
BAY61_06720: signal recognition particle-docking protein FtsY [K03110]
BAY61_06915: signal recognition particle protein [K03106; EC 3.6.5.4]
BAY61_16865: preprotein translocase subunit TatA [K03116]
BAY61_04115: twin arginine-targeting protein translocase TatB [K03117]
BAY61_16860: twin arginine-targeting protein translocase TatC [K03118]
BAY61_01320: hypothetical protein
